adenosine ribonucleotides de novo biosynthesis

Organism: Zea mays CML228
Source: MaizeGDB_E2P2_CML228 E2P2 pathway table (computationally predicted pathway/genome database)

Reactions in order:
1. L-aspartate + IMP + GTP => adenylosuccinate + phosphate + GDP + 2 H+ (EC 6.3.4.4; ADENYLOSUCCINATE-SYNTHASE-RXN)
   enzyme: adenylosuccinate synthase, encoded by Zm00022ab005880, Zm00022ab054510
2. adenylosuccinate => AMP + fumarate (EC 4.3.2.2; AMPSYN-RXN)
   enzyme: adenylosuccinate lyase, encoded by Zm00022ab014920, Zm00022ab400960
3. ATP + AMP <=> 2 ADP (EC 2.7.4.3; ADENYL-KIN-RXN)
   enzyme: adenylate kinase, encoded by Zm00022ab002600, Zm00022ab067160, Zm00022ab067170, Zm00022ab067180, Zm00022ab111180, Zm00022ab120410, Zm00022ab135040, Zm00022ab140060, Zm00022ab160410, Zm00022ab179430, Zm00022ab264670, Zm00022ab265520, Zm00022ab311190, Zm00022ab382940, Zm00022ab418030, Zm00022ab427430, Zm00022ab439990

Genes (21): Zm00022ab005880, Zm00022ab054510, Zm00022ab014920, Zm00022ab400960, Zm00022ab002600, Zm00022ab067160, Zm00022ab067170, Zm00022ab067180, Zm00022ab111180, Zm00022ab120410, Zm00022ab135040, Zm00022ab140060, Zm00022ab160410, Zm00022ab179430, Zm00022ab264670, Zm00022ab265520, Zm00022ab311190, Zm00022ab382940, Zm00022ab418030, Zm00022ab427430, Zm00022ab439990

Identifier: PWY-7219
Pathway class: Purine Riboucleotide De Novo Biosynthesis
Linked pathways: IMP -> Inosine-5'-phosphate Biosynthesis; L-aspartate -> L-aspartate biosynthesis; ADP -> ATP biosynthesis -> adenosine deoxyribonucleotides de novo biosynthesis
Evidence in the reference record: experimental

Summary (from the reference record of this pathway):
The first purine nucleotide that is synthesized de novo is IMP (IMP). IMP is converted to adenylo-succinate by the enzyme adenylosuccinate synthetase, and the later is converted to the first adenosine nucleotide, AMP (AMP), by the action of adenylosuccinate lyase. AMP is phosphorylated to ADP and subsequently to ATP. The first reaction is catalyzed by adenylate kinase. Reactions that convert ADP to ATP are numerous and found in multiple pathways, including fueling pathways such as anaerobic respiration, TCA-cycle based aerobic respiration, fermentation, and glycolysis. However, a major source for this conversion is the ATP synthase complex, which is membrane bound and utilizes the proton gradient across membranes to phosphorylate ADP. This is the reaction depicted in this pathway. ADP can also be converted to the deoxy form. In bacterial systems genetic studies indicate that the majority of de novo purine biosynthetic genes are unlinked but may act as a single unit of regulation controlled by the `purR' repressor protein [PMID 2404765].
